Serine biosynthesis in Acidilutibacter cellobiosedens JN-28

Genome GCF_004103715.1 (Tissierellia); 3 of 4 orthologous groups present.

- SerA, Phosphoglycerate dehydrogenase (COG0111; EC 1.1.1.95): EQM13_RS02335 (WP_071139807.1, 314 aa), EQM13_RS03615 (WP_128751985.1, 319 aa), EQM13_RS03985 (WP_234958856.1, 311 aa), EQM13_RS05135 (WP_071140042.1, 321 aa), EQM13_RS05495 (WP_128752165.1, 331 aa), EQM13_RS07910 (WP_071138868.1, 319 aa), EQM13_RS09905 (WP_128752556.1, 347 aa), EQM13_RS14125 (WP_128753042.1, 309 aa), EQM13_RS15140 (WP_071140727.1, 319 aa), EQM13_RS17660 (WP_128753396.1, 313 aa)
- SerB, Phosphoserine phosphatase (COG0560; EC 3.1.3.3): EQM13_RS13545 (WP_128752972.1, 243 aa)
- GlyA, Glycine/serine hydroxymethyltransferase (COG0112; EC 2.1.2.1): EQM13_RS07960 (WP_071138858.1, 410 aa), EQM13_RS13245 (WP_128752947.1, 418 aa)
Not found in this genome: SerC (COG1932)
